A KEGG organism pathway
Organism: Dolichospermum compactum (Prokaryotes > Bacteria > Cyanobacteriota > Dolichospermum)
Genes are placed on KEGG's reference pathway by orthology. The organism may not use every step.
Only part of this genome's gene assignments is listed here.

Interactions and regulation (reference wiring, genes placed by orthology):
Key: -> activation, -| inhibition, => induced expression, =| repressed expression, --- binding, -+- dissociation, ..> indirect effect, -/- lost interaction, ... state change.
nifS/NIES806_17920 [iscS]/NIES806_23560 [iscS] -> NIES806_18550 [TST]/NIES806_43110 [TST]
nifS/NIES806_17920 [iscS]/NIES806_23560 [iscS] -> NIES806_46280 [moeB]/NIES806_33270 [moeZR]

Genes:
NIES806_19420: tRNA (5-methylaminomethyl-2-thiouridylate)-methyltransferase [K00566; EC 2.8.1.13]
NIES806_18550: rhodanese domain-containing protein [K01011; EC 2.8.1.1, 2.8.1.2]
NIES806_43110: rhodanese-like protein [K01011; EC 2.8.1.1, 2.8.1.2]
NIES806_02220: molybdopterin biosynthesis MoaE protein [K03635; EC 2.8.1.12]
moaC (NIES806_15000): (GenBank) molybdenum cofactor biosynthesis protein C [K03637; EC 4.6.1.17]
NIES806_18040: molybdenum cofactor synthesis domain-containing protein [K03638; EC 2.7.7.75]
NIES806_28850: molybdenum cofactor biosynthesis protein A [K03639; EC 4.1.99.22]
nifS (NIES806_12800): (GenBank) nitrogenase cofactor synthesis protein NifS [K04487; EC 2.8.1.7]
NIES806_17920: cysteine desulfurase [K04487; EC 2.8.1.7]
NIES806_23560: cysteine desulfurase [K04487; EC 2.8.1.7]
NIES806_46280: molybdopterin biosynthesis MoeB protein homolog [K21029; EC 2.7.7.80]
NIES806_33270: UBA/THIF-type NAD/FAD-binding protein [K21147; EC 2.7.7.80, 2.7.7.-, 2.8.1.11, 2.8.1.-]

This pathway is Sulfur relay system - Dolichospermum compactum.
KEGG pathway dcm04122
Class: Genetic Information Processing > Folding, sorting and degradation

Ubiquitin and ubiquitin-like proteins (Ubls) are signalling messengers that control many cellular functions, such as cell proliferation, apoptosis, and DNA repair. It is suggested that Ub-protein modification evolved from prokaryotic sulfurtransfer systems. Molybdenum cofactor (Moco) and thiamin are sulfur-containing cofactors whose biosynthesis includes a key sulfur transfer step that uses unique sulfur carrier proteins, MoaD and ThiS. Ubiquitin, MoaD, and ThiS are all structurally related proteins whose C-termini are activated through adenylation by homologous E1-like enzymes. s2T biosynthesis may share similar chemistry with Moco and thiamin synthesis. In Saccharomyces cerevisiae, Urm1 and Uba4 function as part of a ubl protein conjugation system, though they have sequence homology to bacterial sulfur-transfer enzymes and the ability to function in sulfur transfer.
